L-valine biosynthesis in Secundilactobacillus pentosiphilus

Class: Amino-acid biosynthesis. Proteins placed by automatic annotation (unreviewed entries).

Sub-pathway: L-valine from pyruvate
Step 4 of 4: branched-chain-amino-acid transaminase (EC 2.6.1.42). Genes: ilvE (IWT140_01678, A0A1Z5IQK4)
  L-isoleucine + 2-oxoglutarate = (S)-3-methyl-2-oxopentanoate + L-glutamate [RHEA:24801]
  L-leucine + 2-oxoglutarate = 4-methyl-2-oxopentanoate + L-glutamate [RHEA:18321]
  L-valine + 2-oxoglutarate = 3-methyl-2-oxobutanoate + L-glutamate [RHEA:24813]
